Citrobacter braakii GTVSS-028
=============================

Carbohydrate-active enzymes of this genome, by CAZy family (locus or protein name [GenBank protein]).
Taxonomy ID: 57706
Lineage: cellular organisms; Bacteria; Pseudomonadati; Pseudomonadota; Gammaproteobacteria; Enterobacterales; Enterobacteriaceae; Citrobacter; Citrobacter freundii complex
Glycoside Hydrolases (GH) in 60 proteins; GlycosylTransferases (GT) in 44 proteins; Carbohydrate Esterases (CE) in 6 proteins; Carbohydrate-Binding Modules (CBM) in 10 proteins

GH1 (4): ACK2VP_18070 [XLY32266.1]; ACK2VP_16880 [XLY32052.1]; ACK2VP_19155 (BglA) [XLY32467.1]; ACK2VP_23060 [XLY33188.1]
GH2 (2): ACK2VP_20200 (EbgA) [XLY32659.1]; ACK2VP_05055 [XLY34160.1]
GH3 (2): ACK2VP_15260 (BglX) [XLY31750.1]; ACK2VP_08950 (NagZ) [XLY34883.1]
GH4 (6): ACK2VP_23205 [XLY33217.1]; ACK2VP_17005 [XLY32076.1]; ACK2VP_02525 [XLY33695.1]; ACK2VP_07245 [XLY34560.1]; ACK2VP_01935 (MelA) [XLY33587.1]; ACK2VP_10430 [XLY35140.1]
GH5 (1): ACK2VP_02415 [XLY33673.1]
GH13 (6): ACK2VP_02615 [XLY33713.1]; ACK2VP_20220 [XLY32663.1]; ACK2VP_14220 (AmyA) [XLY31560.1]; ACK2VP_02640 (TreC) [XLY33717.1]; ACK2VP_12535 [XLY31253.1]; ACK2VP_22520 (MalS) [XLY33089.1]
GH18 (1): ACK2VP_10225 [XLY35102.1]
GH23 (4): ACK2VP_13510 (EmtA) [XLY31427.1]; ACK2VP_17210 (MltF) [XLY32115.1]; ACK2VP_03420 (SltY) [XLY33856.1]; ACK2VP_19510 (MltC) [XLY32532.1]
GH23+CBM50+CBM50 (1): ACK2VP_04515 (MltD) [XLY34061.1]
GH24 (3): ACK2VP_22270 [XLY33041.1]; ACK2VP_09270 [XLY34939.1]; ACK2VP_09680 [XLY35009.1]
GH31 (2): ACK2VP_00645 [XLY33360.1]; ACK2VP_22900 (YicI) [XLY33161.1]
GH32 (2): ACK2VP_04810 [XLY34113.1]; ACK2VP_04820 [XLY34115.1]
GH36 (1): ACK2VP_04090 [XLY33984.1]
GH37 (2): ACK2VP_22255 [XLY33038.1]; ACK2VP_13495 [XLY31425.1]
GH38 (2): ACK2VP_02620 [XLY33714.1]; ACK2VP_07010 (MngB) [XLY34522.1]
GH43 (1): ACK2VP_04030 [XLY33973.1]
GH43+CBM91 (1): ACK2VP_11030 [XLY35247.1]
GH65 (1): ACK2VP_12500 [XLY31246.1]
GH73 (1): ACK2VP_08775 (FlgJ) [XLY34851.1]
GH77 (1): ACK2VP_21785 (MalQ) [XLY32948.1]
GH78 (1): ACK2VP_13880 [XLY31498.1]
GH102 (1): ACK2VP_18765 (MltA) [XLY32396.1]
GH103 (1): ACK2VP_17995 (MltB) [XLY32253.1]
GH105 (1): ACK2VP_13855 [XLY31494.1]
GH130 (1): ACK2VP_20215 [XLY32662.1]
GH186 (2): ACK2VP_08620 (MdoG) [XLY35459.1]; ACK2VP_12180 [XLY31187.1]
GHnc (2): ACK2VP_22515 [XLY33088.1]; ACK2VP_23155 [XLY33207.1]
GT2 (8): ACK2VP_19010 (PgaC) (fragment) [XLY32441.1]; ACK2VP_14905 (WcaA) [XLY31683.1]; ACK2VP_15870 (ArnC) [XLY31867.1]; ACK2VP_08625 (MdoH) [XLY34824.1]; ACK2VP_14885 (WcaE) [XLY31679.1]; ACK2VP_17690 [XLY32198.1]; ACK2VP_14780 [XLY31659.1]; ACK2VP_22680 [XLY33120.1]
GT4 (9): ACK2VP_14830 (WcaL) [XLY31669.1]; ACK2VP_14770 [XLY31658.1]; ACK2VP_14860 (WcaI) [XLY31674.1]; ACK2VP_19055 (TviE) [XLY32449.1]; ACK2VP_22745 [XLY33131.1]; ACK2VP_17680 [XLY32196.1]; ACK2VP_22725 [XLY33128.1]; ACK2VP_17685 [XLY32197.1]; ACK2VP_14810 [XLY31665.1]
GT5 (1): ACK2VP_21845 (GlgA) [XLY32959.1]
GT8 (2): ACK2VP_22730 [XLY33129.1]; ACK2VP_22735 (WaaO) [XLY35589.1]
GT9 (3): ACK2VP_22750 (RfaQ) [XLY33132.1]; ACK2VP_22715 (RfaC) [XLY33127.1]; ACK2VP_22710 (RfaF) [XLY33126.1]
GT19 (1): ACK2VP_04365 (LpxB) [XLY34037.1]
GT20 (1): ACK2VP_13985 (OtsA) [XLY31518.1]
GT26 (1): ACK2VP_00260 (WecG) [XLY33302.1]
GT28 (1): ACK2VP_03930 (MurG) [XLY33953.1]
GT30 (1): ACK2VP_22755 (WaaA) [XLY33133.1]
GT35 (2): ACK2VP_21790 (MalP) [XLY32949.1]; ACK2VP_21840 (GlgP) [XLY32958.1]
GT51 (5): ACK2VP_21685 (MrcA) [XLY32928.1]; ACK2VP_04205 (MrcB) [XLY34006.1]; ACK2VP_20830 (MtgA) [XLY32774.1]; ACK2VP_16985 (PbpC) [XLY32073.1]; ACK2VP_13110 (fragment) [XLY31356.1]
GT56 (1): ACK2VP_00250 [XLY33300.1]
GT83 (1): ACK2VP_15885 (ArnT) [XLY31870.1]
GT84+GH189+GH94 (1): ACK2VP_09090 [XLY34907.1]
GT119 (2): ACK2VP_06550 (MrdB) [XLY34442.1]; ACK2VP_03925 (FtsW) [XLY33952.1]
GT120 (1): ACK2VP_00255 (WzyE) [XLY33301.1]
GT121 (1): ACK2VP_22720 (RfaL) [XLY35588.1]
GT132 (1): ACK2VP_14775 [XLY35528.1]
GTnc (1): ACK2VP_14895 (WcaC) [XLY31681.1]
CE4+GH153 (1): ACK2VP_19015 (PgaB) [XLY32442.1]
CE8 (1): ACK2VP_07375 [XLY34586.1]
CE9 (3): ACK2VP_06720 (NagA) [XLY34468.1]; ACK2VP_16440 [XLY31974.1]; ACK2VP_20475 (NagA) [XLY32710.1]
CE11 (1): ACK2VP_03960 (LpxC) [XLY33959.1]
CBM5+CBM5+GH18 (1): ACK2VP_01125 [XLY33450.1]
CBM34+GH13 (1): ACK2VP_05320 (MalZ) [XLY34209.1]
CBM48+GH13 (2): ACK2VP_21860 (GlgB) [XLY32962.1]; ACK2VP_21855 (GlgX) [XLY32961.1]
CBM50 (4): ACK2VP_19085 (ActS) [XLY32454.1]; ACK2VP_17810 (LysM) [XLY32221.1]; ACK2VP_18375 (NlpD) [XLY32322.1]; ACK2VP_09445 (MepM) [XLY34970.1]